MapMan bin: External stimuli response > salinity
Species: Arabidopsis thaliana
Database: MapMan bin assignment (Mercator4 X4, Ensembl Plants 39)
Identifier: 26.5
Parent bin: External stimuli response
Child terms with annotated genes: External stimuli response > salinity > SOS (Salt Overly Sensitive) signalling pathway (7)

External stimuli response > salinity > SOS (Salt Overly Sensitive) signalling pathway (7):
- CBL10 (calcineurin B-like protein 10)
- CIPK8 (CBL-interacting protein kinase 8)
- NHX8 (Na+/H+ exchanger 8)
- SOS2 (Protein kinase superfamily protein)
- SOS3 (Calcium-binding EF-hand family protein)
- SOS4 (pfkB-like carbohydrate kinase family protein)
- SOS5 (Fasciclin-like arabinogalactan family protein)
